Pathway: Biosynthesis of various plant secondary metabolites - Vogesella sp. XCS3
KEGG pathway vox00999
Organism: Vogesella sp. XCS3 (Prokaryotes > Bacteria > Betaproteobacteria > Vogesella)
The steps and any description are KEGG's general ones. This genome's genes are matched to them by orthology.
Only part of this genome's gene assignments is listed here.
Class: Metabolism > Biosynthesis of other secondary metabolites

Reactions
* L-Methionine => S-Adenosyl-L-methionine. Orthophosphate + Diphosphate + S-Adenosyl-L-methionine <=> ATP + L-Methionine + H2O (R00177, EC 2.5.1.6). Catalysed by S-adenosylmethionine synthetase: metK (LCH97_15525).
* 3-Dehydroshikimate => 3,5-Dehydroshikimate. 3-Dehydroshikimate + NADP+ <=> 3,5-Dehydroshikimate + NADPH + H+ (R12885, EC 1.1.1.25). Catalysed by shikimate dehydrogenase: aroE (LCH97_16725).
